Organism: Fluviicola taffensis DSM 16823, genome GCF_000194605.1 (Bacteroidota); 8 of 12 orthologous groups of one pathway present.

- AtpA, FoF1-type ATP synthase, alpha subunit (COG0056; EC 7.1.2.2): FLUTA_RS05800 (WP_013685925.1, 524 aa)
  ATP + H2O + 4 H(+)(in) = ADP + phosphate + 5 H(+)(out)
- AtpD, FoF1-type ATP synthase, beta subunit (COG0055; EC 7.1.2.2): FLUTA_RS05575 (WP_013685883.1, 500 aa)
  ATP + H2O + 4 H(+)(in) = ADP + phosphate + 5 H(+)(out)
- AtpG, FoF1-type ATP synthase, gamma subunit (COG0224; EC 7.1.2.2): FLUTA_RS05790 (WP_013685923.1, 291 aa)
  ATP + H2O + 4 H(+)(in) = ADP + phosphate + 5 H(+)(out)
- AtpH, FoF1-type ATP synthase, delta subunit (COG0712; EC 7.1.2.2): FLUTA_RS05805 (WP_013685926.1, 177 aa)
  ATP + H2O + 4 H(+)(in) = ADP + phosphate + 5 H(+)(out)
- AtpC, FoF1-type ATP synthase, epsilon subunit (COG0355; EC 7.1.2.2): FLUTA_RS05580 (WP_013685884.1, 95 aa)
  ATP + H2O + 4 H(+)(in) = ADP + phosphate + 5 H(+)(out)
- AtpB, FoF1-type ATP synthase, membrane subunit a (COG0356; EC 7.1.2.2): FLUTA_RS05820 (WP_013685929.1, 371 aa)
  ATP + H2O + 4 H(+)(in) = ADP + phosphate + 5 H(+)(out)
- AtpF, FoF1-type ATP synthase, membrane subunit b or b' (COG0711; EC 7.1.2.2): FLUTA_RS05810 (WP_013685927.1, 164 aa)
  ATP + H2O + 4 H(+)(in) = ADP + phosphate + 5 H(+)(out)
- AtpE, FoF1-type ATP synthase, membrane subunit c/Archaeal/vacuolar-type H+-ATPase, subunit K (COG0636; EC 7.1.2.2): FLUTA_RS05815 (WP_043023667.1, 71 aa)
  ATP + H2O + 4 H(+)(in) = ADP + phosphate + 5 H(+)(out)
Not found in this genome: AtpI (COG3312), AtpZ (COG5336), Atp1 (COG5756), AtpR (COG5757)

Pathway or system: FoF1-type ATP synthase.
